D-alanine biosynthesis in Thiohalospira halophila DSM 15071

Class: Amino-acid biosynthesis. Proteins placed by automatic annotation (unreviewed entries).

Sub-pathway: D-alanine from L-alanine
Step 1 of 1: alanine racemase (EC 5.1.1.1). Genes: SAMN05660831_02136 (A0A1I1UF31)
  L-alanine = D-alanine [RHEA:20249]
